Organism: Marinilactibacillus 15R, genome GCF_001895285.1 (Bacilli); 5 of 13 orthologous groups of one pathway present.

- PanE, Ketopantoate reductase (COG1893; EC 1.1.1.169): BKP56_RS05045 (WP_072694089.1, 304 aa), BKP56_RS06530 (WP_072694341.1, 308 aa)
  (R)-pantoate + NADP(+) = 2-dehydropantoate + NADPH + H(+)
- CoaA, Pantothenate kinase (COG1072; EC 2.7.1.33): BKP56_RS01680 (WP_072693447.1, 245 aa), BKP56_RS05455 (WP_072694161.1, 307 aa)
  (R)-pantothenate + ATP = (R)-4'-phosphopantothenate + ADP + H(+)
- CoaBC, Phosphopantothenoylcysteine synthetase (COG0452; EC 4.1.1.36;EC 6.3.2.5): BKP56_RS08400 (WP_072694650.1, 398 aa)
  N-[(R)-4-phosphopantothenoyl]-L-cysteine + H(+) = (R)-4'-phosphopantetheine + CO2; (R)-4'-phosphopantothenate + L-cysteine + CTP = N-[(R)-4-phosphopantothenoyl]-L-cysteine + CMP + diphosphate + H(+)
- CoaD, Phosphopantetheine adenylyltransferase (COG0669; EC 2.7.7.3): BKP56_RS08220 (WP_072694616.1, 163 aa)
  (R)-4'-phosphopantetheine + ATP + H(+) = 3'-dephospho-CoA + diphosphate
- CoaE, Dephospho-CoA kinase (COG0237; EC 2.7.1.24): BKP56_RS07545 (WP_072694496.1, 201 aa)
  3'-dephospho-CoA + ATP = ADP + CoA + H(+)
Not found in this genome: PanB (COG0413), PanD (COG0853), GadA (COG0076), PanC (COG0414), aPPS (COG1701), PanK (COG5146), PoK (COG1829), CAB4 (COG1019)

Pathway or system: Pantothenate/CoA biosynthesis.
